Carnitine biosynthesis in Colletotrichum nymphaeae SA-01

Class: Amine and polyamine biosynthesis. Proteins placed by automatic annotation (unreviewed entries).

Other members. Genes: CNYM01_05925 (A0A135UNE2)
